MapMan bin: Solute transport > carrier-mediated transport > DMT superfamily > glutathione transporter (CLT)
Species: Actinidia chinensis
Database: MapMan bin assignment (PLAZA 5.0)
Identifier: 24.2.1.3
Parent bin: Solute transport > carrier-mediated transport > DMT superfamily

Genes assigned to this bin (5):
Actinidia19249, Actinidia10271, Actinidia11657, Actinidia33567, Actinidia14241
